beta-Lactam resistance - Corynebacterium aquilae
KEGG pathway caqu01501
Organism: Corynebacterium aquilae (Prokaryotes > Bacteria > Actinomycetota > Corynebacterium)
The steps and any description are KEGG's general ones. This genome's genes are matched to them by orthology.
Class: Human Diseases > Drug resistance: antimicrobial

[Interactions and regulation (reference wiring, genes placed by orthology)]
- beta-Lactam antibiotics inhibits CAQU_08455 [ftsI].
- beta-Lactam antibiotics indirectly activates CAQU_04675 [oppA] group (CAQU_04675 [oppA], CAQU_04680 [oppB], CAQU_04685 [oppC], CAQU_04690 [oppF]).
- CAQU_04675 [oppA] group indirectly activates CAQU_11695 [nagZ].

[Genes]
- CAQU_11695: beta-N-acetylglucosaminidase [K01207; EC 3.2.1.52]
- CAQU_04675: ABC transporter substrate-binding protein [K15580]
- CAQU_04680: ABC transporter permease [K15581]
- CAQU_04685: peptide ABC transporter permease [K15582]
- CAQU_04690: ABC transporter ATP-binding protein [K10823, K15583]
- CAQU_08455: cell division protein FtsI [K03587; EC 3.4.16.4]
